A KEGG organism pathway
Organism: Bdellovibrio bacteriovorus Tiberius (Prokaryotes > Bacteria > Bdellovibrionota > Bdellovibrio)
Projected from a reference pathway through KEGG orthologs, so not all of it need apply to this organism.

Reactions
- 2-Hydroxy-5-methyl-cis,cis-muconic semialdehyde => 2-Hydroxy-5-methyl-cis,cis-muconate. 2-Hydroxy-5-methyl-cis,cis-muconic semialdehyde + NAD+ + H2O <=> 2-Hydroxy-5-methyl-cis,cis-muconate + NADH + H+ (R05353, EC 1.2.1.85). Catalysed by aminomuconate-semialdehyde/2-hydroxymuconate-6-semialdehyde dehydrogenase: Bdt_0556.
- 2-Hydroxy-5-methyl-cis,cis-muconate <=> 2-Oxo-5-methyl-cis-muconate (R05389, EC 5.3.2.6). Catalysed by 4-oxalocrotonate tautomerase: yhhW (Bdt_3586).

The pathway described above: Xylene degradation - Bdellovibrio bacteriovorus Tiberius
KEGG pathway bbat00622
Class: Metabolism > Xenobiotics biodegradation and metabolism
